A KEGG organism pathway
Organism: Apteryx mantelli mantelli (North Island brown kiwi) (Eukaryotes > Animals > Birds > Palaeognathae)
Projected from a reference pathway through KEGG orthologs, so not all of it need apply to this organism.

Reaction sequence 1
(1) Glycine => 5-Aminolevulinate. Succinyl-CoA + Glycine <=> 5-Aminolevulinate + CoA + CO2 (R00830, EC 2.3.1.37). Catalysed by 5-aminolevulinate synthase: ALAS1 (106487066).
(2) 5-Aminolevulinate => Porphobilinogen. 2 5-Aminolevulinate <=> Porphobilinogen + 2 H2O (R00036, EC 4.2.1.24). Catalysed by porphobilinogen synthase: 106489344.
(3) Porphobilinogen => Hydroxymethylbilane. 4 Porphobilinogen + H2O <=> Hydroxymethylbilane + 4 Ammonia (R00084, EC 2.5.1.61). Catalysed by hydroxymethylbilane synthase: HMBS (106485201).
(4) Hydroxymethylbilane => Uroporphyrinogen III. Hydroxymethylbilane <=> Uroporphyrinogen III + H2O (R03165, EC 4.2.1.75). Catalysed by uroporphyrinogen-III synthase: UROS (106486375).
(5) Uroporphyrinogen III => Coproporphyrinogen III. Uroporphyrinogen III <=> Coproporphyrinogen III + 4 CO2 (R03197, EC 4.1.1.37). Catalysed by uroporphyrinogen decarboxylase: UROD (106496571).
(6) Coproporphyrinogen III => Protoporphyrinogen IX. Coproporphyrinogen III + Oxygen <=> Protoporphyrinogen IX + 2 CO2 + 2 H2O (R03220, EC 1.3.3.3). Catalysed by coproporphyrinogen III oxidase: CPOX (106490720).
(7) Protoporphyrinogen IX => Protoporphyrin. Protoporphyrinogen IX + 3 Oxygen <=> Protoporphyrin + 3 Hydrogen peroxide (R03222, EC 1.3.3.4). Catalysed by protoporphyrinogen/coproporphyrinogen III oxidase: 106500495.
(8) Protoporphyrin => Heme. Protoporphyrin + Fe2+ <=> Heme + 2 H+ (R00310, EC 4.98.1.1). Catalysed by protoporphyrin/coproporphyrin ferrochelatase: 106487119.

Reaction sequence 2 (genes listed for only part of it)
(1) L-Glutamyl-tRNA(Glu) => (S)-4-Amino-5-oxopentanoate. Reaction R04109. No gene is listed for this step.
(2) (S)-4-Amino-5-oxopentanoate => 5-Aminolevulinate. Reaction R02272. No gene is listed for this step.
(3) 5-Aminolevulinate => Porphobilinogen. Reaction R00036 (106489344), as in step 2 of reaction sequence 1.
(4) Porphobilinogen => Hydroxymethylbilane. Reaction R00084 (HMBS), as in step 3 of reaction sequence 1.
(5) Hydroxymethylbilane => Uroporphyrinogen III. Reaction R03165 (UROS), as in step 4 of reaction sequence 1.
(6) Uroporphyrinogen III => Coproporphyrinogen III. Reaction R03197 (UROD), as in step 5 of reaction sequence 1.
(7) Coproporphyrinogen III => Coproporphyrin III. Coproporphyrinogen III + 3 Oxygen <=> Coproporphyrin III + 3 Hydrogen peroxide (R04178, EC 1.3.3.15). Catalysed by protoporphyrinogen/coproporphyrinogen III oxidase: 106500495.
(8) Coproporphyrin III => Fe-coproporphyrin III. Fe-coproporphyrin III + 2 H+ <=> Coproporphyrin III + Fe2+ (R11329, EC 4.99.1.9). Catalysed by protoporphyrin/coproporphyrin ferrochelatase: 106487119.
(9) Fe-coproporphyrin III => Heme. Reaction R11522. No gene is listed for this step.

Further reactions
* L-Glutamate => L-Glutamyl-tRNA(Glu). tRNA(Glu) + L-Glutamate + ATP <=> L-Glutamyl-tRNA(Glu) + Diphosphate + AMP (R05578, EC 6.1.1.17). Catalysed by glutamyl-tRNA synthetase: EARS2 (106486219); bifunctional glutamyl/prolyl-tRNA synthetase: EPRS (106490403).
* Cob(II)yrinate a,c diamide => Adenosyl cobyrinate a,c diamide. 2 ATP + 2 Cob(II)yrinate a,c diamide + [Reduced NADPH---hemoprotein reductase] <=> 2 Triphosphate + 2 Adenosyl cobyrinate a,c diamide + [Oxidized NADPH---hemoprotein reductase] (R12184, EC 2.5.1.17). Catalysed by cob(I)alamin adenosyltransferase: MMAB (106487436).
* Cob(I)yrinate a,c diamide => Adenosyl cobyrinate a,c diamide. Cob(I)yrinate a,c diamide + ATP <=> Adenosyl cobyrinate a,c diamide + Triphosphate (R05220, EC 2.5.1.17). Catalysed by cob(I)alamin adenosyltransferase: MMAB.
* Uroporphyrinogen I => Coproporphyrinogen I. Uroporphyrinogen I <=> Coproporphyrinogen I + 4 CO2 (R04972, EC 4.1.1.37). Catalysed by uroporphyrinogen decarboxylase: UROD.
* Heme <=> Biliverdin + Fe2+. Heme + 3 [Reduced NADPH---hemoprotein reductase] + 3 Oxygen <=> Biliverdin + CO + Fe2+ + 3 [Oxidized NADPH---hemoprotein reductase] + 3 H2O (R00311, EC 1.14.14.18). Catalysed by heme oxygenase 1: HMOX1 (106488415); heme oxygenase 2: HMOX2 (106482411).
* Fe2+ => Fe3+. Oxygen + 4 Fe2+ + 4 H+ <=> 4 Fe3+ + 2 H2O (R00078, EC 1.16.3.1). Catalysed by ferritin heavy chain: FTH1 (106490041); ceruloplasmin: CP (106484172); hephaestin: HEPH (106493702), HEPHL1 (106495503); frataxin: FXN (106484413).
* Biliverdin => Bilirubin. Bilirubin + NAD+ <=> Biliverdin + NADH + H+ (R02391, EC 1.3.1.24). Catalysed by biliverdin reductase: BLVRA (106495280); biliverdin reductase / flavin reductase: BLVRB (106493723).
* Bilirubin => Bilirubin beta-diglucuronide. 2 UDP-glucuronate + Bilirubin <=> 2 UDP + Bilirubin beta-diglucuronide (R02389, EC 2.4.1.17). Catalysed by glucuronosyltransferase: 106489331, 106484351.
* Bilirubin beta-diglucuronide => D-Urobilinogen. Bilirubin beta-diglucuronide + 2 H2O + 3 Reduced acceptor <=> D-Urobilinogen + 2 D-Glucuronate + 3 Acceptor (R04979, EC 3.2.1.31). Catalysed by beta-glucuronidase: GUSB (106495347).
* Biliverdin => Bilirubin. Bilirubin + NADP+ <=> Biliverdin + NADPH + H+ (R02393, EC 1.3.1.24). Catalysed by biliverdin reductase: BLVRA; biliverdin reductase / flavin reductase: BLVRB.
* Heme => Cytochrome c. Cytochrome c <=> Apocytochrome c + Heme (R02480, EC 4.4.1.17). Catalysed by cytochrome c heme-lyase: 106499767, 106486379.
* Heme => Heme O. Heme + H2O + trans,trans-Farnesyl diphosphate <=> Heme O + Diphosphate (R07411, EC 2.5.1.141). Catalysed by heme o synthase: 106499378.
* Heme O => Heme A. Heme O + H2O + 2 Acceptor <=> Heme A + 2 Reduced acceptor (R07412, EC 1.17.99.9). Catalysed by heme a synthase: 106494698.
* Cob(I)alamin => Cobamide coenzyme. ATP + Cob(I)alamin <=> Triphosphate + Cobamide coenzyme (R01492, EC 2.5.1.17). Catalysed by cob(I)alamin adenosyltransferase: MMAB.
* Cobinamide => Adenosyl cobinamide. ATP + Cobinamide <=> Triphosphate + Adenosyl cobinamide (R07268, EC 2.5.1.17). Catalysed by cob(I)alamin adenosyltransferase: MMAB.

This pathway is Porphyrin metabolism - Apteryx mantelli mantelli (North Island brown kiwi).
KEGG pathway aam00860
Class: Metabolism > Metabolism of cofactors and vitamins

Modules complete in this genome
* Heme biosynthesis, animals and fungi, glycine => heme (M00868)
